Pentose and glucuronate interconversion in Flavobacterium oncorhynchi

Class: Carbohydrate metabolism. Proteins placed by automatic annotation (unreviewed entries).

Member: mannonate dehydratase (EC 4.2.1.8). Genes: uxuA (B0A75_12175, A0A226HY68), uxuA (B0A75_13105, A0A226HYJ4)
  D-mannonate = 2-dehydro-3-deoxy-D-gluconate + H2O [RHEA:20097]
Member: glucuronate isomerase (EC 5.3.1.12). Genes: uxaC (B0A75_09620, A0A226I384)
  aldehydo-D-galacturonate = keto-D-tagaturonate [RHEA:27702]
  D-glucuronate = D-fructuronate [RHEA:13049]
